Organism: Arabidopsis thaliana
Source: MapMan bin assignment (Mercator4 X4, Ensembl Plants 39)

Genes assigned to this bin (1):
- AT3G01435 (uncharacterized protein)

MapMan bin: RNA biosynthesis > RNA polymerase II-dependent transcription > MEDIATOR transcription co-activator complex > head module > MED11 component
Identifier: 15.3.6.1.3
Parent bin: RNA biosynthesis > RNA polymerase II-dependent transcription > MEDIATOR transcription co-activator complex > head module
